Pathway: O-Antigen nucleotide sugar biosynthesis - Novosphingobium aromaticivorans
KEGG pathway nar00541
Organism: Novosphingobium aromaticivorans (Prokaryotes > Bacteria > Alphaproteobacteria > Novosphingobium)
Genes are placed on KEGG's reference pathway by orthology. The organism may not use every step.
Class: Metabolism > Glycan biosynthesis and metabolism

dTDP-L-Rha biosynthesis, Glc-1P => dTDP-L-Rha (module M00793, complete in this genome)
1. D-Glucose 1-phosphate => dTDP-glucose. dTTP + D-Glucose 1-phosphate <=> Diphosphate + dTDP-glucose (R02328, EC 2.7.7.24). Catalysed by glucose-1-phosphate thymidylyltransferase: Saro_3238.
2. dTDP-glucose => dTDP-4-oxo-6-deoxy-D-glucose. dTDP-glucose <=> dTDP-4-oxo-6-deoxy-D-glucose + H2O (R06513, EC 4.2.1.46). Catalysed by dTDP-glucose 4,6-dehydratase: Saro_3235.
3. dTDP-4-oxo-6-deoxy-D-glucose <=> dTDP-4-dehydro-beta-L-rhamnose (R06514, EC 5.1.3.13). Catalysed by dTDP-4-dehydrorhamnose 3,5-epimerase: Saro_3237.
4. dTDP-4-dehydro-beta-L-rhamnose => dTDP-L-rhamnose. dTDP-L-rhamnose + NADP+ <=> dTDP-4-dehydro-beta-L-rhamnose + NADPH + H+ (R02777, EC 1.1.1.133). Catalysed by dTDP-4-dehydrorhamnose reductase: Saro_3236.

UDP-ManNAcA biosynthesis, UDP-GlcNAc => UDP-ManNAcA (module M01014, complete in this genome)
1. UDP-N-acetyl-alpha-D-glucosamine <=> UDP-N-acetyl-D-mannosamine (R00420, EC 5.1.3.14). Catalysed by UDP-N-acetylglucosamine 2-epimerase (non-hydrolysing): Saro_3149.
2. UDP-N-acetyl-D-mannosamine => UDP-N-acetyl-D-mannosaminouronate. UDP-N-acetyl-D-mannosamine + 2 NAD+ + H2O <=> UDP-N-acetyl-D-mannosaminouronate + 2 NADH + 2 H+ (R03317, EC 1.1.1.336). Catalysed by UDP-N-acetyl-D-mannosaminuronic acid dehydrogenase: Saro_3148.

UDP-GalNAcA biosynthesis, UDP-GlcNAc => UDP-GalNAcA (module M01036, partly present)
1. UDP-N-acetyl-alpha-D-glucosamine => UDP-N-acetyl-2-amino-2-deoxy-D-glucuronate. UDP-N-acetyl-alpha-D-glucosamine + 2 NAD+ + H2O <=> UDP-N-acetyl-2-amino-2-deoxy-D-glucuronate + 2 NADH + 2 H+ (R00421, EC 1.1.1.136). Catalysed by UDP-N-acetyl-D-glucosamine/UDP-N-acetyl-D-galactosamine dehydrogenase: Saro_3150.
2. UDP-N-acetyl-2-amino-2-deoxy-D-glucuronate <=> UDP-N-acetyl-D-galactosaminuronic acid. Reaction R08706. No gene is listed for this step.
3. From the substrate of step 1: UDP-N-acetyl-alpha-D-glucosamine => UDP-N-acetyl-D-galactosamine. Reaction R00418. No gene is listed for this step.
4. UDP-N-acetyl-D-galactosamine => UDP-N-acetyl-D-galactosaminuronic acid. UDP-N-acetyl-D-galactosamine + 2 NAD+ + H2O <=> UDP-N-acetyl-D-galactosaminuronic acid + 2 NADH + 2 H+ (R06894, EC 1.1.1.-). Catalysed by UDP-N-acetyl-D-glucosamine/UDP-N-acetyl-D-galactosamine dehydrogenase: Saro_3150.

Further reactions
- UDP-glucose => UDP-glucuronate. UDP-glucose + H2O + 2 NAD+ <=> UDP-glucuronate + 2 NADH + 2 H+ (R00286, EC 1.1.1.22). Catalysed by UDPglucose 6-dehydrogenase: Saro_3255.
- D-Mannose 1-phosphate <=> GDP-mannose. GTP + D-Mannose 1-phosphate <=> Diphosphate + GDP-mannose (R00885, EC 2.7.7.13). Catalysed by mannose-1-phosphate guanylyltransferase: Saro_0742.
- D-Glucose 1-phosphate <=> UDP-glucose. UTP + D-Glucose 1-phosphate <=> Diphosphate + UDP-glucose (R00289, EC 2.7.7.9). Catalysed by UTP--glucose-1-phosphate uridylyltransferase: Saro_0450.
- N-Acetyl-alpha-D-glucosamine 1-phosphate => UDP-N-acetyl-alpha-D-glucosamine. UTP + N-Acetyl-alpha-D-glucosamine 1-phosphate <=> Diphosphate + UDP-N-acetyl-alpha-D-glucosamine (R00416, EC 2.7.7.23). Catalysed by bifunctional UDP-N-acetylglucosamine pyrophosphorylase / glucosamine-1-phosphate N-acetyltransferase: Saro_1199.

Other genes on the map
- Saro_1618: UDP-galactose 4-epimerase [K01784; EC 5.1.3.2]
- Saro_3275: UDP-galactose 4-epimerase [K01784; EC 5.1.3.2]
- Saro_3151: NAD-dependent epimerase/dehydratase [K08679; EC 5.1.3.6]
- Saro_0743: mannose-6-phosphate isomerase, type 1 [K01809; EC 5.3.1.8]
- Saro_3316: phosphomannomutase [K01840; EC 5.4.2.8]
- Saro_3790: phosphoglucomutase/phosphomannomutase alpha/beta/alpha domain I [K01840; EC 5.4.2.8]

Modules complete in this genome
- dTDP-L-Rha biosynthesis, Glc-1P => dTDP-L-Rha (M00793)
- UDP-ManNAcA biosynthesis, UDP-GlcNAc => UDP-ManNAcA (M01014)
